Organism: Aspergillus sclerotialis. Proteins placed by automatic annotation (unreviewed entries).

Sub-pathway: 4-aminobenzoate from chorismate
Step 1 of 2: aminodeoxychorismate synthase (EC 2.6.1.85). Genes: PHISCL_06878 (A0A3A2ZN67)
  chorismate + L-glutamine = 4-amino-4-deoxychorismate + L-glutamate [RHEA:11672]

Not placed at a step:
Other members. Genes: PHISCL_08266 (A0A3A2Z8F9)

Pathway: tetrahydrofolate biosynthesis (cofactor biosynthesis) in Aspergillus sclerotialis.
